Organism: Aliterella atlantica CENA595. Proteins placed by automatic annotation (unreviewed entries).

Sub-pathway: isopentenyl diphosphate from 1-deoxy-D-xylulose 5-phosphate
Step 1 of 6: 1-deoxy-D-xylulose-5-phosphate reductoisomerase (EC 1.1.1.267). Genes: dxr (UH38_05660, A0A0D8ZZF5)
  2-C-methyl-D-erythritol 4-phosphate + NADP(+) = 1-deoxy-D-xylulose 5-phosphate + NADPH + H(+) [RHEA:13717]
Step 2 of 6: 2-C-methyl-D-erythritol 4-phosphate cytidylyltransferase (EC 2.7.7.60). Genes: ispD (UH38_22095, A0A0D8ZLV5)
  2-C-methyl-D-erythritol 4-phosphate + CTP + H(+) = 4-CDP-2-C-methyl-D-erythritol + diphosphate [RHEA:13429]
Step 3 of 6: 4-(cytidine 5'-diphospho)-2-C-methyl-D-erythritol kinase (EC 2.7.1.148). Genes: ispE (UH38_18150, A0A0D8ZPG6)
  4-CDP-2-C-methyl-D-erythritol + ATP = 4-CDP-2-C-methyl-D-erythritol 2-phosphate + ADP + H(+) [RHEA:18437]
Step 4 of 6: 2-C-methyl-D-erythritol 2,4-cyclodiphosphate synthase (EC 4.6.1.12). Genes: ispF (UH38_19360, A0A0D8ZSE9)
  4-CDP-2-C-methyl-D-erythritol 2-phosphate = 2-C-methyl-D-erythritol 2,4-cyclic diphosphate + CMP [RHEA:23864]
Step 5 of 6: (E)-4-hydroxy-3-methylbut-2-enyl-diphosphate synthase (ferredoxin) (EC 1.17.7.1). Genes: ispG (UH38_12690, A0A0D8ZW07)
  (2E)-4-hydroxy-3-methylbut-2-enyl diphosphate + 2 oxidized [2Fe-2S]-[ferredoxin] + H2O = 2-C-methyl-D-erythritol 2,4-cyclic diphosphate + 2 reduced [2Fe-2S]-[ferredoxin] + H(+) [RHEA:26119]
Step 6 of 6: 4-hydroxy-3-methylbut-2-enyl diphosphate reductase (EC 1.17.7.4). Genes: ispH (UH38_07855, A0A0D8ZU79)
  dimethylallyl diphosphate + 2 oxidized [2Fe-2S]-[ferredoxin] + H2O = (2E)-4-hydroxy-3-methylbut-2-enyl diphosphate + 2 reduced [2Fe-2S]-[ferredoxin] + 2 H(+) [RHEA:24825]
  isopentenyl diphosphate + 2 oxidized [2Fe-2S]-[ferredoxin] + H2O = (2E)-4-hydroxy-3-methylbut-2-enyl diphosphate + 2 reduced [2Fe-2S]-[ferredoxin] + 2 H(+) [RHEA:24488]

Pathway: isopentenyl diphosphate biosynthesis via DXP pathway (isoprenoid biosynthesis) in Aliterella atlantica CENA595.
